Biotin biosynthesis in Ruminococcus flavefaciens 007c

Class: Cofactor biosynthesis. Proteins placed by automatic annotation (unreviewed entries).

Sub-pathway: 7,8-diaminononanoate from 8-amino-7-oxononanoate (SAM route)
Step 1 of 1: adenosylmethionine--8-amino-7-oxononanoate transaminase (EC 2.6.1.62). Genes: bioA (RF007C_05170, W7UV66)
  (8S)-8-amino-7-oxononanoate + S-adenosyl-L-methionine = S-adenosyl-4-methylsulfanyl-2-oxobutanoate + (7R,8S)-7,8-diammoniononanoate [RHEA:16861]

Sub-pathway: biotin from 7,8-diaminononanoate
Step 1 of 2: dethiobiotin synthase (EC 6.3.3.3). Genes: bioD (RF007C_05165, W7UML4)
  (7R,8S)-7,8-diammoniononanoate + CO2 + ATP = (4R,5S)-dethiobiotin + ADP + phosphate + 3 H(+) [RHEA:15805]
  (7R,8S)-8-amino-7-(carboxyamino)nonanoate + ATP = (4R,5S)-dethiobiotin + ADP + phosphate + H(+) [RHEA:63684]
Step 2 of 2: biotin synthase (EC 2.8.1.6). Genes: bioB (RF007C_05160, W7V2K7)
  (4R,5S)-dethiobiotin + (sulfur carrier)-SH + 2 reduced [2Fe-2S]-[ferredoxin] + 2 S-adenosyl-L-methionine = (sulfur carrier)-H + biotin + 2 5'-deoxyadenosine + 2 L-methionine + 2 oxidized [2Fe-2S]-[ferredoxin] [RHEA:22060]
